Betaine biosynthesis via choline pathway in Nestor notabilis

Class: Amine and polyamine biosynthesis. Proteins placed by automatic annotation (unreviewed entries).

Sub-pathway: betaine aldehyde from choline (cytochrome c reductase route)
Step 1 of 1: choline dehydrogenase (EC 1.1.99.1). Genes: N333_09588 (A0A091S272)
  choline + A = betaine aldehyde + AH2 [RHEA:17433]
